EMBL GEMs Desulfonatronum thioautotrophicum ASO4 1: Nucleotides
Organism: Desulfonatronum thioautotrophicum ASO4 1
4 reactions and 3 genes.
The model file names no subsystems; reactions are grouped by the subsystem or pathway that their identifiers have in BiGG, VMH, KEGG or MetaCyc, so a group may be only a fragment of its pathway.

- DAMP + DATP <-> 2 DADP in the cytosol. Adenylate kinase (d form), encoded by WP_045219071.1.
- CMP + CTP <-> 2 CDP in the cytosol. Adenylate kinase, encoded by WP_045219071.1.
- CTP + DCMP <-> CDP + DCDP in the cytosol. Adenylate kinase, encoded by WP_045219071.1.
- ATP + H+ + Sulfate -> Adenosine 5'-phosphosulfate + Diphosphate in the cytosol. Sulfate adenylyltransferase (EC 2.7.7.4), encoded by WP_045219110.1 or WP_052812882.1.

Genes: WP_045219071.1, WP_045219110.1, WP_052812882.1